# Protein homeostasis > proteolysis

Organism: Carica papaya
Source: MapMan bin assignment (PLAZA 5.0)

Protein homeostasis > proteolysis > cysteine-type peptidase activities (44):
Cpa.g.c27841 Cpa.g.c32339 Cpa.g.c46171 Cpa.g.sc10.107 Cpa.g.sc103.42 Cpa.g.sc103.43 Cpa.g.sc103.44 Cpa.g.sc107.103 Cpa.g.sc1110.1 Cpa.g.sc119.40 Cpa.g.sc127.6 Cpa.g.sc148.31 Cpa.g.sc148.32 Cpa.g.sc150.51 Cpa.g.sc155.7 Cpa.g.sc176.23 Cpa.g.sc20.25 Cpa.g.sc200.16 Cpa.g.sc209.14 Cpa.g.sc209.17 Cpa.g.sc21.158 Cpa.g.sc232.4 Cpa.g.sc28.31 Cpa.g.sc286.15 Cpa.g.sc286.8
Cpa.g.sc29.115 Cpa.g.sc3257.1 Cpa.g.sc33.75 Cpa.g.sc4.28 Cpa.g.sc48.206 Cpa.g.sc53.142 Cpa.g.sc547.1 Cpa.g.sc55.102 Cpa.g.sc57.55 Cpa.g.sc64.61 Cpa.g.sc698.4 Cpa.g.sc7.190 Cpa.g.sc7.57 Cpa.g.sc7.58 Cpa.g.sc75.72 Cpa.g.sc8.162 Cpa.g.sc89.45 Cpa.g.sc899.2 Cpa.g.sc997.5

Protein homeostasis > proteolysis > serine-type peptidase activities (125):
- Cpa.g.c28125.1
- Cpa.g.c32252
- Cpa.g.c36504
- Cpa.g.c37634
- Cpa.g.c38276
- Cpa.g.c45474
- Cpa.g.sc0.129
- Cpa.g.sc0.131
- Cpa.g.sc0.132
- Cpa.g.sc0.133
- Cpa.g.sc1.16
- Cpa.g.sc1.209
- Cpa.g.sc1.87
- Cpa.g.sc10.241
- Cpa.g.sc103.103
- Cpa.g.sc104.86
- Cpa.g.sc106.60
- Cpa.g.sc107.24
- Cpa.g.sc107.64
- Cpa.g.sc107.66
- Cpa.g.sc108.26
- Cpa.g.sc110.43
- Cpa.g.sc110.45
- Cpa.g.sc116.12
- Cpa.g.sc119.31
- Cpa.g.sc12.94
- Cpa.g.sc125.52
- Cpa.g.sc125.53
- Cpa.g.sc129.56
- Cpa.g.sc13.205
- Cpa.g.sc13.299
- Cpa.g.sc136.72
- Cpa.g.sc14.175
- Cpa.g.sc14.5
- Cpa.g.sc142.47
- Cpa.g.sc1420.2
- Cpa.g.sc146.5
- Cpa.g.sc1497.1
- Cpa.g.sc152.53
- Cpa.g.sc17.5
- Cpa.g.sc173.12
- Cpa.g.sc179.20
- Cpa.g.sc18.169
- Cpa.g.sc18.171
- Cpa.g.sc18.45
- Cpa.g.sc188.5
- Cpa.g.sc1887.2
- Cpa.g.sc1967.1
- Cpa.g.sc199.21
- Cpa.g.sc21.114
- Cpa.g.sc21.181
- Cpa.g.sc21.230
- Cpa.g.sc215.9
- Cpa.g.sc23.98
- Cpa.g.sc25.132
- Cpa.g.sc26.19
- Cpa.g.sc27.197
- Cpa.g.sc27.84
- Cpa.g.sc27.85
- Cpa.g.sc28.26
- Cpa.g.sc29.73
- Cpa.g.sc3.203
- Cpa.g.sc3.268
- Cpa.g.sc3.86
- Cpa.g.sc3461.1
- Cpa.g.sc37.154
- Cpa.g.sc373.8
- Cpa.g.sc39.40
- Cpa.g.sc4.173
- Cpa.g.sc4.206
- Cpa.g.sc4.208
- Cpa.g.sc413.1
- Cpa.g.sc413.5
- Cpa.g.sc413.6
- Cpa.g.sc42.31
- Cpa.g.sc42.35
- Cpa.g.sc46.120
- Cpa.g.sc46.166
- Cpa.g.sc47.13
- Cpa.g.sc47.27
- Cpa.g.sc47.28
- Cpa.g.sc48.159
- Cpa.g.sc48.81
- Cpa.g.sc48.94
- Cpa.g.sc481.2
- Cpa.g.sc49.116
- Cpa.g.sc49.63
- Cpa.g.sc5.50
- Cpa.g.sc53.140
- Cpa.g.sc53.55
- Cpa.g.sc53.56
- Cpa.g.sc53.57
- Cpa.g.sc53.62
- Cpa.g.sc6.53
- Cpa.g.sc604.6
- Cpa.g.sc62.130
- Cpa.g.sc643.1
- Cpa.g.sc65.145
- Cpa.g.sc66.3
- Cpa.g.sc692.1
- Cpa.g.sc698.2
- Cpa.g.sc7.206
- Cpa.g.sc74.71
- Cpa.g.sc76.10
- Cpa.g.sc78.80
- Cpa.g.sc8.64
- Cpa.g.sc81.133
- Cpa.g.sc81.56
- Cpa.g.sc81.57
- Cpa.g.sc81.69
- Cpa.g.sc81.70
- Cpa.g.sc81.72
- Cpa.g.sc81.73
- Cpa.g.sc81.75
- Cpa.g.sc81.76
- Cpa.g.sc81.79
- Cpa.g.sc81.82
- Cpa.g.sc85.5
- Cpa.g.sc87.34
- Cpa.g.sc9.162
- Cpa.g.sc9.302
- Cpa.g.sc9.4
- Cpa.g.sc92.78
- Cpa.g.sc94.75
- Cpa.g.sc95.15

Protein homeostasis > proteolysis > aspartic-type peptidase activities (44):
Cpa.g.c31827.1, Cpa.g.sc1.206, Cpa.g.sc1.229, Cpa.g.sc1.430, Cpa.g.sc104.55, Cpa.g.sc13.23, Cpa.g.sc13.8, Cpa.g.sc135.45, Cpa.g.sc152.35, Cpa.g.sc16.17, Cpa.g.sc16.18, Cpa.g.sc169.15, Cpa.g.sc21.124, Cpa.g.sc22.17, Cpa.g.sc221.19, Cpa.g.sc231.7, Cpa.g.sc29.148, Cpa.g.sc3.439, Cpa.g.sc31.35, Cpa.g.sc340.1, Cpa.g.sc37.27, Cpa.g.sc37.58, Cpa.g.sc39.27, Cpa.g.sc39.29, Cpa.g.sc40.16,
Cpa.g.sc403.2, Cpa.g.sc47.29, Cpa.g.sc48.224, Cpa.g.sc48.24, Cpa.g.sc5.122, Cpa.g.sc52.14, Cpa.g.sc52.15, Cpa.g.sc6.305, Cpa.g.sc6.306, Cpa.g.sc6.68, Cpa.g.sc64.106, Cpa.g.sc648.1, Cpa.g.sc66.118, Cpa.g.sc684.2, Cpa.g.sc73.73, Cpa.g.sc80.48, Cpa.g.sc87.102, Cpa.g.sc95.20, Cpa.g.sc96.26

Protein homeostasis > proteolysis > threonine-type peptidase activities (2):
- Cpa.g.sc78.45
- Cpa.g.sc78.47

Protein homeostasis > proteolysis > metallopeptidase activities (46):
Cpa.g.sc2319.2, Cpa.g.sc86.3, Cpa.g.sc64.47, Cpa.g.sc1.217, Cpa.g.sc7.184, Cpa.g.sc340.6, Cpa.g.sc3.252, Cpa.g.sc611.1, Cpa.g.sc26.198, Cpa.g.sc131.19, Cpa.g.sc367.3, Cpa.g.sc129.15, Cpa.g.sc340.8, Cpa.g.sc13.149, Cpa.g.sc3.58, Cpa.g.sc171.18, Cpa.g.sc92.47, Cpa.g.sc2.305, Cpa.g.sc26.80, Cpa.g.sc43.41, Cpa.g.sc104.81, Cpa.g.sc130.25, Cpa.g.c39329, Cpa.g.sc29.169, Cpa.g.sc64.95,
Cpa.g.sc140.49, Cpa.g.sc7.153, Cpa.g.sc46.155, Cpa.g.sc81.117, Cpa.g.sc3.168, Cpa.g.sc184.22, Cpa.g.sc112.54, Cpa.g.sc1.280, Cpa.g.sc26.216, Cpa.g.sc214.14, Cpa.g.sc55.168, Cpa.g.sc78.54, Cpa.g.sc5.334, Cpa.g.sc9.232, Cpa.g.sc3.294, Cpa.g.sc183.8, Cpa.g.sc131.18, Cpa.g.sc53.84, Cpa.g.sc222.2, Cpa.g.c45024, Cpa.g.sc3.169

Protein homeostasis > proteolysis > protease inhibitor activities (19):
Cpa.g.c40033 Cpa.g.sc8.313 Cpa.g.sc3.356 Cpa.g.sc3.355 Cpa.g.sc228.1 Cpa.g.sc157.8 Cpa.g.sc1539.1 Cpa.g.sc34.200 Cpa.g.sc34.196 Cpa.g.c38010 Cpa.g.sc34.199 Cpa.g.sc108.22 Cpa.g.sc8.317 Cpa.g.sc2.361 Cpa.g.sc34.197 Cpa.g.sc228.9 Cpa.g.sc34.201 Cpa.g.sc58.133 Cpa.g.sc75.103

Identifier: 19.4
Parent bin: Protein homeostasis
Child terms with annotated genes: Protein homeostasis > proteolysis > cysteine-type peptidase activities (44); Protein homeostasis > proteolysis > serine-type peptidase activities (125); Protein homeostasis > proteolysis > aspartic-type peptidase activities (44); Protein homeostasis > proteolysis > threonine-type peptidase activities (2); Protein homeostasis > proteolysis > metallopeptidase activities (46); Protein homeostasis > proteolysis > protease inhibitor activities (19)
